Organism: Oikopleura dioica. Proteins placed by automatic annotation (unreviewed entries).

Sub-pathway: D-glyceraldehyde 3-phosphate and acetaldehyde from 2-deoxy-alpha-D-ribose 1-phosphate
Step 2 of 2: deoxyribose-phosphate aldolase (EC 4.1.2.4). Genes: GSOID_T00009568001 (E4XF33)
  2-deoxy-D-ribose 5-phosphate = D-glyceraldehyde 3-phosphate + acetaldehyde [RHEA:12821]

Pathway: 2-deoxy-D-ribose 1-phosphate degradation (carbohydrate degradation) in Oikopleura dioica.
